Fatty acid beta-oxidation in Photorhabdus stackebrandtii

Class: Lipid metabolism. Proteins placed by automatic annotation (unreviewed entries).

Member: enoyl-CoA hydratase (EC 4.2.1.17); 3-hydroxyacyl-CoA dehydrogenase (EC 1.1.1.35); 3-hydroxybutyryl-CoA epimerase (EC 5.1.2.3). Genes: fadJ (C5470_15145, A0A7X5TME2)
  a (3S)-3-hydroxyacyl-CoA = a (2E)-enoyl-CoA + H2O [RHEA:16105]
  a (3S)-3-hydroxyacyl-CoA + NAD(+) = a 3-oxoacyl-CoA + NADH + H(+) [RHEA:22432]
  a 4-saturated-(3S)-3-hydroxyacyl-CoA = a (3E)-enoyl-CoA + H2O [RHEA:20724]
  (3S)-3-hydroxybutanoyl-CoA = (3R)-3-hydroxybutanoyl-CoA [RHEA:21760]
Member: enoyl-CoA hydratase (EC 4.2.1.17); 3-hydroxyacyl-CoA dehydrogenase (EC 1.1.1.35); 3-hydroxybutyryl-CoA epimerase (EC 5.1.2.3); Delta(3)-Delta(2)-enoyl-CoA isomerase (EC 5.3.3.8). Genes: fadB (C5470_13680, A0A7X5QN94)
  a (3S)-3-hydroxyacyl-CoA = a (2E)-enoyl-CoA + H2O [RHEA:16105]
  a (3S)-3-hydroxyacyl-CoA + NAD(+) = a 3-oxoacyl-CoA + NADH + H(+) [RHEA:22432]
  a 4-saturated-(3S)-3-hydroxyacyl-CoA = a (3E)-enoyl-CoA + H2O [RHEA:20724]
  (3S)-3-hydroxybutanoyl-CoA = (3R)-3-hydroxybutanoyl-CoA [RHEA:21760]
  a (3E)-enoyl-CoA = a 4-saturated (2E)-enoyl-CoA [RHEA:45228]
  a (3Z)-enoyl-CoA = a 4-saturated (2E)-enoyl-CoA [RHEA:45900]
Member: long-chain-acyl-CoA dehydrogenase (EC 1.3.8.8); medium-chain acyl-CoA dehydrogenase (EC 1.3.8.7). Genes: fadE (C5470_17740, A0A7X5QPE0)
  a long-chain 2,3-saturated fatty acyl-CoA + oxidized [electron-transfer flavoprotein] + H(+) = a long-chain (2E)-enoyl-CoA + reduced [electron-transfer flavoprotein] [RHEA:17721]
  a medium-chain 2,3-saturated fatty acyl-CoA + oxidized [electron-transfer flavoprotein] + H(+) = a medium-chain (2E)-enoyl-CoA + reduced [electron-transfer flavoprotein] [RHEA:14477]
Member: acetyl-CoA C-acyltransferase (EC 2.3.1.16). Genes: fadA (C5470_13685, A0A7X5QN39), fadI (C5470_15140, A0A7X5TN05)
  an acyl-CoA + acetyl-CoA = a 3-oxoacyl-CoA + CoA [RHEA:21564]
Other members. Genes: C5470_03345 (A0A7X5TKC5)
